Path2Models BMID000000140272: Benzoate degradation
Organism: Drosophila simulans
2 reactions and 4 genes.
The model assigns no subsystems; reactions are grouped by the KEGG pathway of their KEGG reaction, so a group may be only a fragment of its pathway. Arrows are two-way because the pipeline did not curate directions.

1. (S)-3-Hydroxybutanoyl-CoA hydro-lyase (MNXR1863_i), EC 4.2.1.-, 4.2.1.116, 4.2.1.17, 4.2.1.55
   H2O + crotonoyl-CoA(4-) <=> (S)-3-hydroxybutanoyl-CoA(4-)  (intracellular)
   Genes: Dsim_GD22351 or Dsim_GD25738

2. Acetyl-CoA:acetyl-CoA C-acetyltransferase (MNXR341_i), EC 2.3.1.16, 2.3.1.9
   CoA + acetoacetyl-CoA(4-) <=> 2 acetyl-CoA(4-)  (intracellular)
   Genes: Dsim_GD13606 or Dsim_GD24579

Genes: Dsim_GD22351, Dsim_GD25738, Dsim_GD13606, Dsim_GD24579